AMP biosynthesis via salvage pathway in Duganella sacchari

Class: Purine metabolism. Proteins placed by automatic annotation (unreviewed entries).

Sub-pathway: AMP from ADP
Step 1 of 1: adenylate kinase (EC 2.7.4.3). Genes: adk (SAMN05192549_10970, A0A1M7R0W3)
  AMP + ATP = 2 ADP [RHEA:12973]
